Pathway: Pyrimidine metabolism - Psychrobacter arcticus
KEGG pathway par00240
Organism: Psychrobacter arcticus (Prokaryotes > Bacteria > other Gammaproteobacteria > Psychrobacter)
The steps and any description are KEGG's general ones. This genome's genes are matched to them by orthology.
Class: Metabolism > Nucleotide metabolism

## Pyrimidine deoxyribonucleotide biosynthesis, UDP => dTTP (module M00938, complete in this genome)
(1) UDP => dUDP. dUDP + Thioredoxin disulfide + H2O <=> Thioredoxin + UDP (R02018, EC 1.17.4.1). Catalysed by ribonucleoside-diphosphate reductase alpha chain: nrdA (Psyc_1263); ribonucleoside-diphosphate reductase beta chain: nrdB (Psyc_1268).
(2) dUDP <=> dUTP. ATP + dUDP <=> ADP + dUTP (R02331, EC 2.7.4.6). Catalysed by nucleoside-diphosphate kinase: ndk (Psyc_0678).
(3) dUTP => dUMP. dUTP + H2O <=> dUMP + Diphosphate (R02100, EC 3.6.1.23). Catalysed by dUTP diphosphatase: dut (Psyc_0581).
(4) dUMP => dTMP. dUMP + 5,10-Methylenetetrahydrofolate <=> Dihydrofolate + dTMP (R02101, EC 2.1.1.45). Catalysed by thymidylate synthase: thyA (Psyc_2011).
(5) dTMP => dTDP. ATP + dTMP <=> ADP + dTDP (R02094, EC 2.7.4.9). Catalysed by dTMP kinase: tmk (Psyc_0145).
(6) dTDP <=> dTTP. ATP + dTDP <=> ADP + dTTP (R02093, EC 2.7.4.6). Catalysed by nucleoside-diphosphate kinase: ndk.

## Pyrimidine ribonucleotide biosynthesis, UMP => UDP/UTP,CDP/CTP (module M00052, complete in this genome)
(1) UMP <=> UDP. ATP + UMP <=> ADP + UDP (R00158, EC 2.7.4.22). Catalysed by uridylate kinase: pyrH (Psyc_1535).
(2) UDP <=> UTP. ATP + UDP <=> ADP + UTP (R00156, EC 2.7.4.6). Catalysed by nucleoside-diphosphate kinase: ndk.
(3) UTP => CTP. ATP + UTP + Ammonia <=> ADP + Orthophosphate + CTP (R00571, EC 6.3.4.2). Catalysed by CTP synthase: pyrG (Psyc_1641). Alternatively: ATP + UTP + L-Glutamine + H2O <=> ADP + Orthophosphate + CTP + L-Glutamate (R00573, EC 6.3.4.2). Catalysed by CTP synthase: pyrG.
(4) CTP <=> CDP. ATP + CDP <=> ADP + CTP (R00570, EC 2.7.4.6). Catalysed by nucleoside-diphosphate kinase: ndk.

## Deoxyribonucleotide biosynthesis, ADP/GDP/CDP/UDP => dATP/dGTP/dCTP/dUTP (module M00053, complete in this genome)
(1) ADP => dADP. dADP + Thioredoxin disulfide + H2O <=> Thioredoxin + ADP (R02017, EC 1.17.4.1). Catalysed by ribonucleoside-diphosphate reductase alpha chain: nrdA; ribonucleoside-diphosphate reductase beta chain: nrdB.
(2) dADP => dATP. ATP + dADP <=> ADP + dATP (R01137, EC 2.7.4.6). Catalysed by nucleoside-diphosphate kinase: ndk.
(3) New starting compound: GDP => dGDP. dGDP + Thioredoxin disulfide + H2O <=> GDP + Thioredoxin (R02019, EC 1.17.4.1). Catalysed by ribonucleoside-diphosphate reductase alpha chain: nrdA; ribonucleoside-diphosphate reductase beta chain: nrdB.
(4) dGDP => dGTP. ATP + dGDP <=> ADP + dGTP (R01857, EC 2.7.4.6). Catalysed by nucleoside-diphosphate kinase: ndk.
(5) New starting compound: CDP => dCDP. dCDP + Thioredoxin disulfide + H2O <=> Thioredoxin + CDP (R02024, EC 1.17.4.1). Catalysed by ribonucleoside-diphosphate reductase alpha chain: nrdA; ribonucleoside-diphosphate reductase beta chain: nrdB.
(6) dCDP <=> dCTP. ATP + dCDP <=> ADP + dCTP (R02326, EC 2.7.4.6). Catalysed by nucleoside-diphosphate kinase: ndk.
(7) New starting compound: UDP => dUDP. Reaction R02018 (nrdA, nrdB), as in step 1 of module M00938.
(8) dUDP <=> dUTP. Reaction R02331 (ndk), as in step 2 of module M00938.

## De novo pyrimidine biosynthesis, glutamine (+ PRPP) => UMP (module M00051, partly present)
(1) L-Glutamine => Carbamoyl phosphate. 2 ATP + L-Glutamine + HCO3- + H2O <=> 2 ADP + Orthophosphate + L-Glutamate + Carbamoyl phosphate (R00575, EC 6.3.5.5). Catalysed by carbamoyl-phosphate synthase large subunit: carB (Psyc_0814); carbamoyl-phosphate synthase small subunit: carA (Psyc_0815).
(2) Carbamoyl phosphate => N-Carbamoyl-L-aspartate. Carbamoyl phosphate + L-Aspartate <=> Orthophosphate + N-Carbamoyl-L-aspartate (R01397, EC 2.1.3.2). Catalysed by aspartate carbamoyltransferase catalytic subunit: pyrB (Psyc_0542).
(3) N-Carbamoyl-L-aspartate <=> (S)-Dihydroorotate. (S)-Dihydroorotate + H2O <=> N-Carbamoyl-L-aspartate (R01993, EC 3.5.2.3). Catalysed by dihydroorotase: pyrC (Psyc_0543), pyrC (Psyc_1632).
(4) (S)-Dihydroorotate <=> Orotate. (S)-Dihydroorotate + Quinone <=> Orotate + Hydroquinone (R01868, EC 1.3.5.2). Catalysed by dihydroorotate dehydrogenase: pyrD (Psyc_1284).
(5) Orotate + 5-Phospho-alpha-D-ribose 1-diphosphate <=> Orotidine 5'-phosphate. Orotidine 5'-phosphate + Diphosphate <=> Orotate + 5-Phospho-alpha-D-ribose 1-diphosphate (R01870, EC 2.4.2.10). Catalysed by orotate phosphoribosyltransferase: pyrE (Psyc_1753).
(6) Orotidine 5'-phosphate => UMP. Orotidine 5'-phosphate <=> UMP + CO2 (R00965, EC 4.1.1.23). Catalysed by orotidine-5'-phosphate decarboxylase: pyrF (Psyc_1491).

## Further reactions
  Uracil => (Z)-3-Ureidoacrylate peracid. Uracil + Reduced FMN + Oxygen <=> (Z)-3-Ureidoacrylate peracid + FMN (R09936, EC 1.14.99.46). Catalysed by flavin reductase: Psyc_0847.
  3-Oxopropanoate => 3-Hydroxypropanoate. 3-Hydroxypropanoate + NADP+ <=> 3-Oxopropanoate + NADPH + H+ (R09289, EC 1.1.1.-). Catalysed by 3-hydroxy acid dehydrogenase / malonic semialdehyde reductase: ydfG (Psyc_1968).
  Uracil => UMP. UMP + Diphosphate <=> Uracil + 5-Phospho-alpha-D-ribose 1-diphosphate (R00966, EC 2.4.2.9). Catalysed by uracil phosphoribosyltransferase: upp (Psyc_1967).
  UMP => Uridine. UMP + H2O <=> Uridine + Orthophosphate (R00963, EC 3.1.3.5). Catalysed by 5'-nucleotidase: Psyc_1962; 5'/3'-nucleotidase: Psyc_0689.
  Uridine <=> Uracil. Uridine + Orthophosphate <=> Uracil + alpha-D-Ribose 1-phosphate (R01876, EC 2.4.2.2). Catalysed by purine/pyrimidine-nucleoside phosphorylase: Psyc_0059, Psyc_0820.
  dUMP => dUDP. ATP + dUMP <=> ADP + dUDP (R02098, EC 2.7.4.9). Catalysed by dTMP kinase: tmk.
  dUMP => Deoxyuridine. dUMP + H2O <=> Deoxyuridine + Orthophosphate (R02102, EC 3.1.3.5). Catalysed by 5'-nucleotidase: Psyc_1962; 5'/3'-nucleotidase: Psyc_0689.
  dTMP => Thymidine. dTMP + H2O <=> Thymidine + Orthophosphate (R01569, EC 3.1.3.5). Catalysed by 5'-nucleotidase: Psyc_1962; 5'/3'-nucleotidase: Psyc_0689.
  Thymidine <=> Thymine + 2-Deoxy-D-ribose 1-phosphate. Thymidine + Orthophosphate <=> Thymine + 2-Deoxy-D-ribose 1-phosphate (R01570, EC 2.4.2.2). Catalysed by purine/pyrimidine-nucleoside phosphorylase: Psyc_0059, Psyc_0820.
  dTTP => dTMP. dTTP + H2O <=> dTMP + Diphosphate (R11323, EC 3.6.1.9, 3.6.1.-). Catalysed by nucleoside triphosphate diphosphatase: Psyc_0112; nucleoside triphosphate pyrophosphatase: maf (Psyc_0486).
  UTP => UMP. UTP + H2O <=> UMP + Diphosphate (R00662, EC 3.6.1.9, 3.6.1.-). Catalysed by nucleoside triphosphate diphosphatase: Psyc_0112; nucleoside triphosphate pyrophosphatase: maf; UTP pyrophosphatase: Psyc_1608.
  CTP => CMP. CTP + H2O <=> CMP + Diphosphate (R00515, EC 3.6.1.9, 3.6.1.-). Catalysed by nucleoside triphosphate diphosphatase: Psyc_0112; nucleoside triphosphate pyrophosphatase: maf.
  Cytosine <=> Cytidine. Cytidine + Orthophosphate <=> Cytosine + alpha-D-Ribose 1-phosphate (R02296, EC 2.4.2.2). Catalysed by purine/pyrimidine-nucleoside phosphorylase: Psyc_0059, Psyc_0820.
  CMP => Cytidine. CMP + H2O <=> Cytidine + Orthophosphate (R00511, EC 3.1.3.5). Catalysed by 5'-nucleotidase: Psyc_1962; 5'/3'-nucleotidase: Psyc_0689.
  CMP <=> CDP. ATP + CMP <=> ADP + CDP (R00512, EC 2.7.4.25). Catalysed by CMP/dCMP kinase: cmkA (Psyc_1495).
  dCMP => Deoxycytidine. dCMP + H2O <=> Deoxycytidine + Orthophosphate (R01664, EC 3.1.3.5). Catalysed by 5'-nucleotidase: Psyc_1962; 5'/3'-nucleotidase: Psyc_0689.
  dCMP <=> dCDP. ATP + dCMP <=> ADP + dCDP (R01665, EC 2.7.4.25). Catalysed by CMP/dCMP kinase: cmkA.
  2'-Deoxy-5-hydroxymethylcytidine-5'-diphosphate => 2'-Deoxy-5-hydroxymethylcytidine-5'-triphosphate. 2'-Deoxy-5-hydroxymethylcytidine-5'-diphosphate + ATP <=> 2'-Deoxy-5-hydroxymethylcytidine-5'-triphosphate + ADP (R00139, EC 2.7.4.6). Catalysed by nucleoside-diphosphate kinase: ndk.
  dCTP => dUTP. dCTP + H2O <=> dUTP + Ammonia (R02325, EC 3.5.4.13). Catalysed by dCTP deaminase: dcd (Psyc_1425).
  3'-UMP => Uridine. 3'-UMP + H2O <=> Uridine + Orthophosphate (R01877, EC 3.1.3.6). Catalysed by 5'/3'-nucleotidase: Psyc_0689.
  3'-CMP => Cytidine. 3'-CMP + H2O <=> Cytidine + Orthophosphate (R02370, EC 3.1.3.6). Catalysed by 5'/3'-nucleotidase: Psyc_0689.

## Modules complete in this genome
  Pyrimidine ribonucleotide biosynthesis, UMP => UDP/UTP,CDP/CTP (M00052)
  Deoxyribonucleotide biosynthesis, ADP/GDP/CDP/UDP => dATP/dGTP/dCTP/dUTP (M00053)
  Pyrimidine deoxyribonucleotide biosynthesis, UDP => dTTP (M00938)
